Cell Envelope Biosynthesis in Bacillus halmapalus DSM 8723
Subsystem of EMBL GEMs Bacillus halmapalus DSM 8723, a genome-scale metabolic model of Bacillus halmapalus DSM 8723. It holds 102 reactions and 41 genes.
The model file names no subsystems; reactions are grouped by the subsystem or pathway that their identifiers have in BiGG, VMH, KEGG or MetaCyc, so a group may be only a fragment of its pathway.

1. 3-oxoacyl-[acyl-carrier-protein] reductase (n-C4:0) (3OAR40), EC 1.1.1.100
   Acetoacetyl-ACP + H+ + Nicotinamide adenine dinucleotide phosphate - reduced <-> (3R)-3-Hydroxyacyl-[acyl-carrier protein] + Nicotinamide adenine dinucleotide phosphate  (cytosol)
   Genes: WP_078378698.1 or WP_078379201.1 or WP_078379241.1 or WP_078380840.1 or WP_078381496.1 or WP_078382856.1

2. 3-hydroxyacyl-[acyl-carrier-protein] dehydratase (n-C4:0) (3HAD40), EC 4.2.1.58
   (3R)-3-Hydroxyacyl-[acyl-carrier protein] -> But-2-enoyl-[acyl-carrier protein] + H2O  (cytosol)

3. Enoyl-[acyl-carrier-protein] reductase (NADH) (n-C4:0) (EAR40x), EC 2.3.1.-
   But-2-enoyl-[acyl-carrier protein] + H+ + Nicotinamide adenine dinucleotide - reduced -> Butyryl-ACP (n-C4:0ACP) + Nicotinamide adenine dinucleotide  (cytosol)
   Genes: WP_078380777.1

4. 3-oxoacyl-[acyl-carrier-protein] synthase (n-C6:0) (3OAS60), EC 2.3.1.86
   Butyryl-ACP (n-C4:0ACP) + H+ + Malonyl-[acyl-carrier protein] -> 3-Oxohexanoyl-[acyl-carrier protein] + Acyl carrier protein + CO2  (cytosol)
   Genes: WP_078381498.1

5. 3-oxoacyl-[acyl-carrier-protein] reductase (n-C6:0) (3OAR60), EC 2.3.1.86
   3-Oxohexanoyl-[acyl-carrier protein] + H+ + Nicotinamide adenine dinucleotide phosphate - reduced <-> (R)-3-Hydroxyhexanoyl-[acyl-carrier protein] + Nicotinamide adenine dinucleotide phosphate  (cytosol)
   Genes: WP_078378698.1 or WP_078379201.1 or WP_078379241.1 or WP_078380840.1 or WP_078381496.1 or WP_078382856.1

6. 3-hydroxyacyl-[acyl-carrier-protein] dehydratase (n-C6:0) (3HAD60), EC 4.2.1.59
   (R)-3-Hydroxyhexanoyl-[acyl-carrier protein] -> H2O + Trans-Hex-2-enoyl-[acyl-carrier protein]  (cytosol)

7. Enoyl-[acyl-carrier-protein] reductase (NADH) (n-C6:0) (EAR60x), EC 2.3.1.-
   H+ + Nicotinamide adenine dinucleotide - reduced + Trans-Hex-2-enoyl-[acyl-carrier protein] -> Hexanoyl-ACP (n-C6:0ACP) + Nicotinamide adenine dinucleotide  (cytosol)
   Genes: WP_078380777.1

8. 3-oxoacyl-[acyl-carrier-protein] synthase (n-C8:0) (3OAS80), EC 2.3.1.86
   H+ + Hexanoyl-ACP (n-C6:0ACP) + Malonyl-[acyl-carrier protein] -> 3-Oxooctanoyl-[acyl-carrier protein] + Acyl carrier protein + CO2  (cytosol)
   Genes: WP_078381498.1

9. 3-oxoacyl-[acyl-carrier-protein] reductase (n-C8:0) (3OAR80), EC 2.3.1.86
   3-Oxooctanoyl-[acyl-carrier protein] + H+ + Nicotinamide adenine dinucleotide phosphate - reduced <-> (R)-3-Hydroxyoctanoyl-[acyl-carrier protein] + Nicotinamide adenine dinucleotide phosphate  (cytosol)
   Genes: WP_078378698.1 or WP_078379201.1 or WP_078379241.1 or WP_078380840.1 or WP_078381496.1 or WP_078382856.1

10. 3-hydroxyacyl-[acyl-carrier-protein] dehydratase (n-C8:0) (3HAD80), EC 4.2.1.59
   (R)-3-Hydroxyoctanoyl-[acyl-carrier protein] -> H2O + Trans-Oct-2-enoyl-[acyl-carrier protein]  (cytosol)

11. Enoyl-[acyl-carrier-protein] reductase (NADH) (n-C8:0) (EAR80x), EC 2.3.1.-
   H+ + Nicotinamide adenine dinucleotide - reduced + Trans-Oct-2-enoyl-[acyl-carrier protein] -> Nicotinamide adenine dinucleotide + Octanoyl-ACP (n-C8:0ACP)  (cytosol)
   Genes: WP_078380777.1

12. 3-oxoacyl-[acyl-carrier-protein] synthase (n-C10:0) (3OAS100), EC 2.3.1.86
   H+ + Malonyl-[acyl-carrier protein] + Octanoyl-ACP (n-C8:0ACP) -> 3-Oxodecanoyl-[acyl-carrier protein] + Acyl carrier protein + CO2  (cytosol)
   Genes: WP_078381498.1

13. 3-oxoacyl-[acyl-carrier-protein] reductase (n-C10:0) (3OAR100), EC 2.3.1.86
   3-Oxodecanoyl-[acyl-carrier protein] + H+ + Nicotinamide adenine dinucleotide phosphate - reduced <-> (R)-3-Hydroxydecanoyl-[acyl-carrier protein] + Nicotinamide adenine dinucleotide phosphate  (cytosol)
   Genes: WP_078378698.1 or WP_078379201.1 or WP_078379241.1 or WP_078380840.1 or WP_078381496.1 or WP_078382856.1

14. 3-hydroxyacyl-[acyl-carrier-protein] dehydratase (n-C10:0) (3HAD100), EC 4.2.1.59
   (R)-3-Hydroxydecanoyl-[acyl-carrier protein] -> H2O + Trans-Dec-2-enoyl-[acyl-carrier protein]  (cytosol)

15. Enoyl-[acyl-carrier-protein] reductase (NADH) (n-C10:0) (EAR100x), EC 2.3.1.-
   H+ + Nicotinamide adenine dinucleotide - reduced + Trans-Dec-2-enoyl-[acyl-carrier protein] -> Decanoyl-ACP (n-C10:0ACP) + Nicotinamide adenine dinucleotide  (cytosol)
   Genes: WP_078380777.1

16. 3-oxoacyl-[acyl-carrier-protein] synthase (n-C12:0) (3OAS120), EC 2.3.1.86
   Decanoyl-ACP (n-C10:0ACP) + H+ + Malonyl-[acyl-carrier protein] -> 3-Oxododecanoyl-[acyl-carrier protein] + Acyl carrier protein + CO2  (cytosol)
   Genes: WP_078381498.1

17. 3-oxoacyl-[acyl-carrier-protein] reductase (n-C12:0) (3OAR120), EC 2.3.1.86
   3-Oxododecanoyl-[acyl-carrier protein] + H+ + Nicotinamide adenine dinucleotide phosphate - reduced <-> (R)-3-Hydroxydodecanoyl-[acyl-carrier protein] + Nicotinamide adenine dinucleotide phosphate  (cytosol)
   Genes: WP_078378698.1 or WP_078379201.1 or WP_078379241.1 or WP_078380840.1 or WP_078381496.1 or WP_078382856.1

18. 3-hydroxyacyl-[acyl-carrier-protein] dehydratase (n-C12:0) (3HAD120), EC 4.2.1.59
   (R)-3-Hydroxydodecanoyl-[acyl-carrier protein] -> H2O + Trans-Dodec-2-enoyl-[acyl-carrier protein]  (cytosol)

19. Enoyl-[acyl-carrier-protein] reductase (NADH) (n-C12:0) (EAR120x), EC 2.3.1.-
   H+ + Nicotinamide adenine dinucleotide - reduced + Trans-Dodec-2-enoyl-[acyl-carrier protein] -> Dodecanoyl-ACP (n-C12:0ACP) + Nicotinamide adenine dinucleotide  (cytosol)
   Genes: WP_078380777.1

20. 3-oxoacyl-[acyl-carrier-protein] synthase (n-C14:0) (3OAS140), EC 2.3.1.86
   Dodecanoyl-ACP (n-C12:0ACP) + H+ + Malonyl-[acyl-carrier protein] -> 3-Oxotetradecanoyl-[acyl-carrier protein] + Acyl carrier protein + CO2  (cytosol)
   Genes: WP_078381498.1

21. 3-oxoacyl-[acyl-carrier-protein] reductase (n-C14:0) (3OAR140), EC 2.3.1.86
   3-Oxotetradecanoyl-[acyl-carrier protein] + H+ + Nicotinamide adenine dinucleotide phosphate - reduced <-> (R)-3-Hydroxytetradecanoyl-[acyl-carrier protein] + Nicotinamide adenine dinucleotide phosphate  (cytosol)
   Genes: WP_078378698.1 or WP_078379201.1 or WP_078379241.1 or WP_078380840.1 or WP_078381496.1 or WP_078382856.1

22. 3-hydroxyacyl-[acyl-carrier-protein] dehydratase (n-C14:0) (3HAD140), EC 4.2.1.59
   (R)-3-Hydroxytetradecanoyl-[acyl-carrier protein] -> H2O + Trans-Tetradec-2-enoyl-[acyl-carrier protein]  (cytosol)

23. Enoyl-[acyl-carrier-protein] reductase (NADH) (n-C14:0) (EAR140x), EC 2.3.1.-
   H+ + Nicotinamide adenine dinucleotide - reduced + Trans-Tetradec-2-enoyl-[acyl-carrier protein] -> Myristoyl-ACP (n-C14:0ACP) + Nicotinamide adenine dinucleotide  (cytosol)
   Genes: WP_078380777.1

24. 3-oxoacyl-[acyl-carrier-protein] synthase (n-C16:0) (3OAS160), EC 2.3.1.86
   H+ + Malonyl-[acyl-carrier protein] + Myristoyl-ACP (n-C14:0ACP) -> 3-Oxohexadecanoyl-[acyl-carrier protein] + Acyl carrier protein + CO2  (cytosol)
   Genes: WP_078381498.1

25. 3-oxoacyl-[acyl-carrier-protein] reductase (n-C16:0) (3OAR160), EC 2.3.1.86
   3-Oxohexadecanoyl-[acyl-carrier protein] + H+ + Nicotinamide adenine dinucleotide phosphate - reduced <-> R-3-hydroxypalmitoyl-[acyl-carrier protein] + Nicotinamide adenine dinucleotide phosphate  (cytosol)
   Genes: WP_078378698.1 or WP_078379201.1 or WP_078379241.1 or WP_078380840.1 or WP_078381496.1 or WP_078382856.1

26. 3-hydroxyacyl-[acyl-carrier-protein] dehydratase (n-C16:0) (3HAD160), EC 4.2.1.59
   R-3-hydroxypalmitoyl-[acyl-carrier protein] -> H2O + Trans-Hexadec-2-enoyl-[acyl-carrier protein]  (cytosol)

27. Enoyl-[acyl-carrier-protein] reductase (NADH) (n-C16:0) (EAR160x), EC 1.3.1.9
   H+ + Nicotinamide adenine dinucleotide - reduced + Trans-Hexadec-2-enoyl-[acyl-carrier protein] -> Nicotinamide adenine dinucleotide + Palmitoyl-ACP (n-C16:0ACP)  (cytosol)
   Genes: WP_078380777.1

28. 3-oxoacyl-[acyl-carrier-protein] synthase (n-C18:0) (3OAS180), EC 2.3.1.41
   H+ + Malonyl-[acyl-carrier protein] + Palmitoyl-ACP (n-C16:0ACP) -> 3-Oxooctadecanoyl-[acyl-carrier protein] + Acyl carrier protein + CO2  (cytosol)
   Genes: WP_078381498.1

29. 3-oxoacyl-[acyl-carrier-protein] reductase (n-C18:0) (3OAR180), EC 1.1.1.100
   3-Oxooctadecanoyl-[acyl-carrier protein] + H+ + Nicotinamide adenine dinucleotide phosphate - reduced <-> (R)-3-Hydroxyoctadecanoyl-[acyl-carrier protein] + Nicotinamide adenine dinucleotide phosphate  (cytosol)
   Genes: WP_078378698.1 or WP_078379201.1 or WP_078379241.1 or WP_078380840.1 or WP_078381496.1 or WP_078382856.1

30. 3-hydroxyacyl-[acyl-carrier-protein] dehydratase (n-C18:0) (3HAD180), EC 4.2.1.61
   (R)-3-Hydroxyoctadecanoyl-[acyl-carrier protein] -> H2O + Trans-octadec-2-enoyl-[acyl-carrier protein]  (cytosol)

31. Enoyl-[acyl-carrier-protein] reductase (NADH) (n-C18:0) (EAR180x), EC 1.3.1.9
   H+ + Nicotinamide adenine dinucleotide - reduced + Trans-octadec-2-enoyl-[acyl-carrier protein] -> Nicotinamide adenine dinucleotide + Octadecanoyl-ACP (n-C18:0ACP)  (cytosol)
   Genes: WP_078380777.1

32. Acyl-[acyl-carrier-protein] synthetase (n-C14:0) (AACPS1), EC 6.2.1.20
   Acyl carrier protein + ATP + Tetradecanoate (n-C14:0) -> AMP + Myristoyl-ACP (n-C14:0ACP) + Diphosphate  (cytosol)
   Genes: WP_078380553.1

33. Acyl-[acyl-carrier-protein] synthetase  (n-C16:0) (AACPS3), EC 6.2.1.20
   Acyl carrier protein + ATP + Hexadecanoate (n-C16:0) -> AMP + Palmitoyl-ACP (n-C16:0ACP) + Diphosphate  (cytosol)
   Genes: WP_078380553.1

34. Acyl-[acyl-carrier-protein] synthetase  (n-C16:1) (AACPS4)
   Acyl carrier protein + ATP + Hexadecenoate (n-C16:1) -> AMP + Cis-hexadec-9-enoyl-[acyl-carrier protein] (n-C16:1) + Diphosphate  (cytosol)
   Genes: WP_078380553.1

35. 3-oxoacyl-[acyl-carrier-protein] synthase (n-C18:1) (3OAS181), EC 2.3.1.179
   H+ + Cis-hexadec-9-enoyl-[acyl-carrier protein] (n-C16:1) + Malonyl-[acyl-carrier protein] -> 3-oxo-cis-vacc-11-enoyl-[acyl-carrier protein] + Acyl carrier protein + CO2  (cytosol)
   Genes: WP_078381498.1

36. 3-oxoacyl-[acyl-carrier-protein] reductase (n-C18:1) (3OAR181), EC 1.1.1.100
   3-oxo-cis-vacc-11-enoyl-[acyl-carrier protein] + H+ + Nicotinamide adenine dinucleotide phosphate - reduced -> (R)-3-hydroxy-cis-vacc-11-enoyl-[acyl-carrier protein] + Nicotinamide adenine dinucleotide phosphate  (cytosol)
   Genes: WP_078378698.1 or WP_078379201.1 or WP_078379241.1 or WP_078380840.1 or WP_078381496.1 or WP_078382856.1

37. 3-hydroxyacyl-[acyl-carrier-protein] dehydratase (n-C18:1) (3HAD181), EC 4.2.1.61
   (R)-3-hydroxy-cis-vacc-11-enoyl-[acyl-carrier protein] -> H2O + Trans-3-cis-11-vacceoyl-[acyl-carrier protein]  (cytosol)

38. Enoyl-[acyl-carrier-protein] reductase (NADH) (n-C18:1) (EAR181x), EC 1.3.1.9
   H+ + Nicotinamide adenine dinucleotide - reduced + Trans-3-cis-11-vacceoyl-[acyl-carrier protein] -> Nicotinamide adenine dinucleotide + Cis-octadec-11-enoyl-[acyl-carrier protein] (n-C18:1)  (cytosol)
   Genes: WP_078380777.1

39. Acyl-[acyl-carrier-protein] synthetase  (n-C18:1) (AACPS5)
   Acyl carrier protein + ATP + Octadecenoate (n-C18:1) -> AMP + Cis-octadec-11-enoyl-[acyl-carrier protein] (n-C18:1) + Diphosphate  (cytosol)
   Genes: WP_078380553.1

40. Acyl-[acyl-carrier-protein] synthetase  (n-C10:0) (AACPS8), EC 6.2.1.20
   Acyl carrier protein + ATP + Decanoate (n-C10:0) -> AMP + Decanoyl-ACP (n-C10:0ACP) + Diphosphate  (cytosol)
   Genes: WP_078380553.1

41. Trans-2-decenoyl-ACP isomerase (T2DECAI)
   Trans-Dec-2-enoyl-[acyl-carrier protein] <-> Cis-dec-3-enoyl-[acyl-carrier protein] (n-C10:1)  (cytosol)

42. 3-oxoacyl-[acyl-carrier-protein] synthase (n-C12:1) (3OAS121), EC 2.3.1.41
   Cis-dec-3-enoyl-[acyl-carrier protein] (n-C10:1) + H+ + Malonyl-[acyl-carrier protein] -> 3-oxo-cis-dodec-5-enoyl-[acyl-carrier protein] + Acyl carrier protein + CO2  (cytosol)
   Genes: WP_078381498.1

43. 3-oxoacyl-[acyl-carrier-protein] reductase (n-C12:1) (3OAR121), EC 1.1.1.100
   3-oxo-cis-dodec-5-enoyl-[acyl-carrier protein] + H+ + Nicotinamide adenine dinucleotide phosphate - reduced -> (R)-3-hydroxy-cis-dodec-5-enoyl-[acyl-carrier protein] + Nicotinamide adenine dinucleotide phosphate  (cytosol)
   Genes: WP_078378698.1 or WP_078379201.1 or WP_078379241.1 or WP_078380840.1 or WP_078381496.1 or WP_078382856.1

44. 3-hydroxyacyl-[acyl-carrier-protein] dehydratase (n-C12:1) (3HAD121), EC 4.2.1.61
   (R)-3-hydroxy-cis-dodec-5-enoyl-[acyl-carrier protein] -> H2O + Trans-3-cis-5-dodecenoyl-[acyl-carrier protein]  (cytosol)

45. Enoyl-[acyl-carrier-protein] reductase (NADH) (n-C12:1) (EAR121x), EC 1.3.1.9
   H+ + Nicotinamide adenine dinucleotide - reduced + Trans-3-cis-5-dodecenoyl-[acyl-carrier protein] -> Cis-dodec-5-enoyl-[acyl-carrier protein] (n-C12:1) + Nicotinamide adenine dinucleotide  (cytosol)
   Genes: WP_078380777.1

46. 3-oxoacyl-[acyl-carrier-protein] synthase (n-C14:1) (3OAS141), EC 2.3.1.41
   Cis-dodec-5-enoyl-[acyl-carrier protein] (n-C12:1) + H+ + Malonyl-[acyl-carrier protein] -> 3-oxo-cis-myristol-7-eoyl-[acyl-carrier protein] + Acyl carrier protein + CO2  (cytosol)
   Genes: WP_078381498.1

47. 3-oxoacyl-[acyl-carrier-protein] reductase (n-C14:1) (3OAR141), EC 1.1.1.100
   3-oxo-cis-myristol-7-eoyl-[acyl-carrier protein] + H+ + Nicotinamide adenine dinucleotide phosphate - reduced -> (R)-3-hydroxy-cis-myristol-7-eoyl-[acyl-carrier protein] + Nicotinamide adenine dinucleotide phosphate  (cytosol)
   Genes: WP_078378698.1 or WP_078379201.1 or WP_078379241.1 or WP_078380840.1 or WP_078381496.1 or WP_078382856.1

48. 3-hydroxyacyl-[acyl-carrier-protein] dehydratase (n-C14:1) (3HAD141), EC 4.2.1.61
   (R)-3-hydroxy-cis-myristol-7-eoyl-[acyl-carrier protein] -> H2O + Trans-3-cis-7-myristoleoyl-[acyl-carrier protein]  (cytosol)

49. Enoyl-[acyl-carrier-protein] reductase (NADH) (n-C14:1) (EAR141x), EC 1.3.1.9
   H+ + Nicotinamide adenine dinucleotide - reduced + Trans-3-cis-7-myristoleoyl-[acyl-carrier protein] -> Nicotinamide adenine dinucleotide + Cis-tetradec-7-enoyl-[acyl-carrier protein] (n-C14:1)  (cytosol)
   Genes: WP_078380777.1

50. 3-oxoacyl-[acyl-carrier-protein] synthase (n-C16:1) (3OAS161), EC 2.3.1.41
   H+ + Malonyl-[acyl-carrier protein] + Cis-tetradec-7-enoyl-[acyl-carrier protein] (n-C14:1) -> 3-oxo-cis-palm-9-eoyl-[acyl-carrier protein] + Acyl carrier protein + CO2  (cytosol)
   Genes: WP_078381498.1

51. 3-oxoacyl-[acyl-carrier-protein] reductase (n-C16:1) (3OAR161), EC 1.1.1.100
   3-oxo-cis-palm-9-eoyl-[acyl-carrier protein] + H+ + Nicotinamide adenine dinucleotide phosphate - reduced -> (R)-3-hydroxy-cis-palm-9-eoyl-[acyl-carrier protein] + Nicotinamide adenine dinucleotide phosphate  (cytosol)
   Genes: WP_078378698.1 or WP_078379201.1 or WP_078379241.1 or WP_078380840.1 or WP_078381496.1 or WP_078382856.1

52. 3-hydroxyacyl-[acyl-carrier-protein] dehydratase (n-C16:1) (3HAD161), EC 4.2.1.61
   (R)-3-hydroxy-cis-palm-9-eoyl-[acyl-carrier protein] -> H2O + Trans-3-cis-9-palmitoleoyl-[acyl-carrier protein]  (cytosol)

53. Enoyl-[acyl-carrier-protein] reductase (NADH) (n-C16:1) (EAR161x), EC 1.3.1.9
   H+ + Nicotinamide adenine dinucleotide - reduced + Trans-3-cis-9-palmitoleoyl-[acyl-carrier protein] -> Cis-hexadec-9-enoyl-[acyl-carrier protein] (n-C16:1) + Nicotinamide adenine dinucleotide  (cytosol)
   Genes: WP_078380777.1

54. D-alanine-D-alanine ligase (reversible) (ALAALAr), EC 6.3.2.4
   2 D-Alanine + ATP <-> ADP + D-Alanyl-D-alanine + H+ + Phosphate  (cytosol)
   Genes: WP_078382403.1

55. UDP-N-acetylmuramoyl-L-alanyl-D-glutamyl-meso-2,6-diaminopimeloyl-D-alanyl-D-alanine synthetase (UGMDDS), EC 6.3.2.10
   D-Alanyl-D-alanine + ATP + UDP-N-acetylmuramoyl-L-alanyl-D-gamma-glutamyl-meso-2,6-diaminopimelate -> ADP + H+ + Phosphate + UDP-N-acetylmuramoyl-L-alanyl-D-glutamyl-meso-2,6-diaminopimeloyl-D-alanyl-D-alanine  (cytosol)
   Genes: WP_078382402.1

56. Phospho-N-acetylmuramoyl-pentapeptide-transferase (meso-2,6-diaminopimelate) (PAPPT3), EC 2.7.8.13
   Undecaprenyl phosphate + UDP-N-acetylmuramoyl-L-alanyl-D-glutamyl-meso-2,6-diaminopimeloyl-D-alanyl-D-alanine -> Undecaprenyl-diphospho-N-acetylmuramoyl-L-alanyl-D-glutamyl-meso-2,6-diaminopimeloyl-D-alanyl-D-alanine + UMP  (cytosol)
   Genes: WP_078380985.1

57. UDP-N-acetylglucosamine-N-acetylmuramyl-(pentapeptide)pyrophosphoryl-undecaprenol N-acetylglucosamine transferase (UAGPT3), EC 2.4.1.227
   UDP-N-acetyl-D-glucosamine + Undecaprenyl-diphospho-N-acetylmuramoyl-L-alanyl-D-glutamyl-meso-2,6-diaminopimeloyl-D-alanyl-D-alanine -> H+ + Undecaprenyl-diphospho-N-acetylmuramoyl-(N-acetylglucosamine)-L-ala-D-glu-meso-2,6-diaminopimeloyl-D-ala-D-ala + UDP  (cytosol)
   Genes: WP_078379726.1

58. PBP substrate translocator (UAAGMDt)
   Undecaprenyl-diphospho-N-acetylmuramoyl-(N-acetylglucosamine)-L-ala-D-glu-meso-2,6-diaminopimeloyl-D-ala-D-ala [cytosol] <-> Undecaprenyl-diphospho-N-acetylmuramoyl-(N-acetylglucosamine)-L-ala-D-glu-meso-2,6-diaminopimeloyl-D-ala-D-ala [extracellular space]
   Genes: WP_078380980.1

59. Murein polymerizing transglycosylase 2 (three linked units) (MPTG2ex)
   Two linked disacharide pentapeptide murein units (uncrosslinked, middle of chain) + Undecaprenyl-diphospho-N-acetylmuramoyl-(N-acetylglucosamine)-L-ala-D-glu-meso-2,6-diaminopimeloyl-D-ala-D-ala -> H+ + Three linked disacharide pentapeptide murein units (uncrosslinked, middle of chain) + Undecaprenyl diphosphate  (extracellular space)
   Genes: WP_078380223.1

60. Murein crosslinking transpeptidase 1A:(A2pm->D-ala) (periplasm) (MCTP2Aex)
   Three linked disacharide pentapeptide murein units (uncrosslinked, middle of chain) -> 2 D-Alanine + Three disacharide linked murein units (pentapeptide crosslinked tetrapeptide (A2pm->D-ala) tetrapeptide corsslinked tetrapeptide (A2pm->D-ala)) (middle of chain)  (extracellular space)
   Genes: WP_078380223.1

61. Murein D,D-carboxypeptidase (murein5px4px4p) (periplasm) (MDDCP2ex), EC 3.4.16.4
   H2O + Three disacharide linked murein units (pentapeptide crosslinked tetrapeptide (A2pm->D-ala) tetrapeptide corsslinked tetrapeptide (A2pm->D-ala)) (middle of chain) -> D-Alanine + Three disacharide linked murein units (tetrapeptide crosslinked tetrapeptide (A2pm->D-ala) & tetrapeptide corsslinked tetrapeptide (A2pm->D-ala)) (middle of chain)  (extracellular space)
   Genes: WP_078380105.1

62. Undecaprenyl-diphosphatase (periplasm) (UDCPDPex)
   H2O + Undecaprenyl diphosphate -> H+ + Phosphate + Undecaprenyl phosphate  (extracellular space)
   Genes: WP_078381622.1

63. Murein polymerizing transglycosylase (MPTGex)
   2 Undecaprenyl-diphospho-N-acetylmuramoyl-(N-acetylglucosamine)-L-ala-D-glu-meso-2,6-diaminopimeloyl-D-ala-D-ala -> 2 H+ + Two linked disacharide pentapeptide murein units (uncrosslinked, middle of chain) + 2 Undecaprenyl diphosphate  (extracellular space)
   Genes: WP_078380223.1

64. Murein crosslinking transpeptidase 1A:(A2pm->D-ala) (periplasm) (MCTP1Aex)
   Two linked disacharide pentapeptide murein units (uncrosslinked, middle of chain) -> D-Alanine + Two disacharide linked murein units, pentapeptide crosslinked tetrapeptide (A2pm->D-ala) (middle of chain)  (extracellular space)
   Genes: WP_078380223.1

65. Murein D,D-carboxypeptidase (murein5px4p) (periplasm) (MDDCP1ex), EC 3.4.16.4
   H2O + Two disacharide linked murein units, pentapeptide crosslinked tetrapeptide (A2pm->D-ala) (middle of chain) -> D-Alanine + Two disacharide linked murein units, tetrapeptide corsslinked tetrapeptide (A2pm->D-ala) (middle of chain)  (extracellular space)
   Genes: WP_078380105.1

66. Murein crosslinking transpeptidase 1B:(A2pm->A2pm) (periplasm) (MCTP1Bex)
   Two linked disacharide pentapeptide murein units (uncrosslinked, middle of chain) -> D-Alanyl-D-alanine + Two disacharide linked murein units, pentapeptide corsslinked tripeptide (A2pm->A2pm) (middle of chain)  (extracellular space)
   Genes: WP_078380223.1

67. Murein D,D-carboxypeptidase (murein5p5p) (periplasm) (MDDCP3ex), EC 3.4.16.4
   H2O + Two linked disacharide pentapeptide murein units (uncrosslinked, middle of chain) -> D-Alanine + Two linked disacharide pentapeptide and tetrapeptide murein units (uncrosslinked, middle of chain)  (extracellular space)
   Genes: WP_078380105.1

68. Murein D,D-carboxypeptidase (murein5p4p) (periplasm) (MDDCP4ex), EC 3.4.16.4
   H2O + Two linked disacharide pentapeptide and tetrapeptide murein units (uncrosslinked, middle of chain) -> D-Alanine + Two linked disacharide tetrapeptide murein units (uncrosslinked, middle of chain)  (extracellular space)
   Genes: WP_078380105.1

69. Ethanolamine ammonia-lyase (ETHAAL), EC 4.3.1.7
   Ethanolamine -> Acetaldehyde + Ammonium  (cytosol)

70. Fatty-acid-CoA ligase (decanoate transport via vectoral Co-A coupling) (FACOAL100t2pp)
   ATP [cytosol] + Coenzyme A [cytosol] + Decanoate (n-C10:0) [periplasm] + H+ [periplasm] -> AMP [cytosol] + Decanoyl-CoA (n-C10:0CoA) [cytosol] + H+ [cytosol] + Diphosphate [cytosol]
   Genes: WP_078380394.1 or WP_078381164.1 or WP_078381167.1

71. Fatty-acid-CoA thioesterase (decanoate) (FACOAE100), EC 3.1.2.2
   Decanoyl-CoA (n-C10:0CoA) + H2O -> Coenzyme A + Decanoate (n-C10:0) + H+  (cytosol)

72. Fatty-acid-CoA ligase (dodecanoate transport via vectoral Co-A coupling) (FACOAL120t2pp)
   ATP [cytosol] + Coenzyme A [cytosol] + Dodecanoate (n-C12:0) [periplasm] + H+ [periplasm] -> AMP [cytosol] + Dodecanoyl-CoA (n-C12:0CoA) [cytosol] + H+ [cytosol] + Diphosphate [cytosol]
   Genes: WP_078380394.1 or WP_078381164.1 or WP_078381167.1

73. Fatty-acid-CoA ligase (tetradecanoate transport via vectoral Co-A coupling) (FACOAL140t2pp)
   ATP [cytosol] + Coenzyme A [cytosol] + H+ [periplasm] + Tetradecanoate (n-C14:0) [periplasm] -> AMP [cytosol] + H+ [cytosol] + Diphosphate [cytosol] + Tetradecanoyl-CoA (n-C14:0CoA) [cytosol]
   Genes: WP_078380394.1 or WP_078381164.1 or WP_078381167.1

74. Fatty-acid-CoA thioesterase (tetradecanoate) (FACOAE140), EC 3.1.2.2
   H2O + Tetradecanoyl-CoA (n-C14:0CoA) -> Coenzyme A + H+ + Tetradecanoate (n-C14:0)  (cytosol)

75. Fatty-acid-CoA ligase (tetradecenoate transport via vectoral Co-A coupling) (FACOAL141t2pp)
   ATP [cytosol] + Coenzyme A [cytosol] + H+ [periplasm] + Tetradecenoate (n-C14:1) [periplasm] -> AMP [cytosol] + H+ [cytosol] + Diphosphate [cytosol] + Tetradecenoyl-CoA (n-C14:1CoA) [cytosol]
   Genes: WP_078380394.1 or WP_078381164.1 or WP_078381167.1

76. Fatty-acid-CoA thioesterase (tetradecenoate) (FACOAE141)
   H2O + Tetradecenoyl-CoA (n-C14:1CoA) -> Coenzyme A + H+ + Tetradecenoate (n-C14:1)  (cytosol)

77. Fatty-acid-CoA ligase (hexadecanoate transport via vectoral Co-A coupling) (FACOAL160t2pp)
   ATP [cytosol] + Coenzyme A [cytosol] + H+ [periplasm] + Hexadecanoate (n-C16:0) [periplasm] -> AMP [cytosol] + H+ [cytosol] + Palmitoyl-CoA (n-C16:0CoA) [cytosol] + Diphosphate [cytosol]
   Genes: WP_078380394.1 or WP_078381164.1 or WP_078381167.1

78. Fatty-acid-CoA ligase (hexadecenoate transport via vectoral Co-A coupling) (FACOAL161t2pp)
   ATP [cytosol] + Coenzyme A [cytosol] + H+ [periplasm] + Hexadecenoate (n-C16:1) [periplasm] -> AMP [cytosol] + H+ [cytosol] + Hexadecenoyl-CoA (n-C16:1CoA) [cytosol] + Diphosphate [cytosol]
   Genes: WP_078380394.1 or WP_078381164.1 or WP_078381167.1

79. Fatty-acid-CoA thioesterase (hexadecenoate) (FACOAE161)
   H2O + Hexadecenoyl-CoA (n-C16:1CoA) -> Coenzyme A + H+ + Hexadecenoate (n-C16:1)  (cytosol)

80. Fatty-acid-CoA ligase (octadecanoate transport via vectoral Co-A coupling) (FACOAL180t2pp)
   ATP [cytosol] + Coenzyme A [cytosol] + H+ [periplasm] + Octadecanoate (n-C18:0) [periplasm] -> AMP [cytosol] + H+ [cytosol] + Diphosphate [cytosol] + Stearoyl-CoA (n-C18:0CoA) [cytosol]
   Genes: WP_078380394.1 or WP_078381164.1 or WP_078381167.1

81. Fatty-acid-CoA ligase (octadecenoate transport via vectoral Co-A coupling) (FACOAL181t2pp)
   ATP [cytosol] + Coenzyme A [cytosol] + H+ [periplasm] + Octadecenoate (n-C18:1) [periplasm] -> AMP [cytosol] + H+ [cytosol] + Octadecenoyl-CoA (n-C18:1CoA) [cytosol] + Diphosphate [cytosol]
   Genes: WP_078380394.1 or WP_078381164.1 or WP_078381167.1

82. Fatty-acid-CoA thioesterase (octadecenoate) (FACOAE181)
   H2O + Octadecenoyl-CoA (n-C18:1CoA) -> Coenzyme A + H+ + Octadecenoate (n-C18:1)  (cytosol)

83. Fatty-acid-CoA ligase (hexanoate transport via vectoral Co-A coupling) (FACOAL60t2pp)
   ATP [cytosol] + Coenzyme A [cytosol] + H+ [periplasm] + Hexanoate (n-C6:0) [periplasm] -> AMP [cytosol] + H+ [cytosol] + Hexanoyl-CoA (n-C6:0CoA) [cytosol] + Diphosphate [cytosol]
   Genes: WP_078380394.1 or WP_078381164.1 or WP_078381167.1

84. Fatty-acid-CoA thioesterase (hexanoate) (FACOAE60)
   H2O + Hexanoyl-CoA (n-C6:0CoA) -> Coenzyme A + H+ + Hexanoate (n-C6:0)  (cytosol)

85. Fatty-acid-CoA ligase (octanoate transport via vectoral Co-A coupling) (FACOAL80t2pp)
   ATP [cytosol] + Coenzyme A [cytosol] + H+ [periplasm] + Octanoate (n-C8:0) [periplasm] -> AMP [cytosol] + H+ [cytosol] + Octanoyl-CoA (n-C8:0CoA) [cytosol] + Diphosphate [cytosol]
   Genes: WP_078380394.1 or WP_078381164.1 or WP_078381167.1

86. Fatty-acid-CoA thioesterase (octanoate) (FACOAE80)
   H2O + Octanoyl-CoA (n-C8:0CoA) -> Coenzyme A + H+ + Octanoate (n-C8:0)  (cytosol)

87. Glucosamine-1-phosphate N-acetyltransferase (G1PACT), EC 2.3.1.157
   Acetyl-CoA + D-Glucosamine 1-phosphate -> N-Acetyl-D-glucosamine 1-phosphate + Coenzyme A + H+  (cytosol)
   Genes: WP_078378391.1

88. UDP-N-acetylglucosamine diphosphorylase (UAGDP), EC 2.7.7.23
   N-Acetyl-D-glucosamine 1-phosphate + H+ + UTP -> Diphosphate + UDP-N-acetyl-D-glucosamine  (cytosol)
   Genes: WP_078378391.1

89. UDP-N-acetylglucosamine 1-carboxyvinyltransferase (UAGCVT), EC 2.5.1.7
   Phosphoenolpyruvate + UDP-N-acetyl-D-glucosamine -> Phosphate + UDP-N-acetyl-3-O-(1-carboxyvinyl)-D-glucosamine  (cytosol)
   Genes: WP_078378598.1 or WP_078378639.1

90. UDP-N-acetylenolpyruvoylglucosamine reductase (UAPGR), EC 1.3.1.98
   H+ + Nicotinamide adenine dinucleotide phosphate - reduced + UDP-N-acetyl-3-O-(1-carboxyvinyl)-D-glucosamine -> Nicotinamide adenine dinucleotide phosphate + UDP-N-acetylmuramate  (cytosol)
   Genes: WP_078380982.1

91. UDP-N-acetylmuramoyl-L-alanine synthetase (UAMAS), EC 6.3.2.8
   L-Alanine + ATP + UDP-N-acetylmuramate -> ADP + H+ + Phosphate + UDP-N-acetylmuramoyl-L-alanine  (cytosol)
   Genes: WP_078379364.1

92. UDP-N-acetylmuramoyl-L-alanyl-D-glutamate synthetase (UAMAGS), EC 6.3.2.9
   ATP + D-Glutamate + UDP-N-acetylmuramoyl-L-alanine -> ADP + H+ + Phosphate + UDP-N-acetylmuramoyl-L-alanyl-D-glutamate  (cytosol)
   Genes: WP_078380984.1

93. UDP-N-acetylmuramoyl-L-alanyl-D-glutamyl-meso-2,6-diaminopimelate synthetase (UAAGDS), EC 6.3.2.13
   Meso-2,6-Diaminoheptanedioate + ATP + UDP-N-acetylmuramoyl-L-alanyl-D-glutamate -> ADP + H+ + Phosphate + UDP-N-acetylmuramoyl-L-alanyl-D-gamma-glutamyl-meso-2,6-diaminopimelate  (cytosol)
   Genes: WP_078380986.1 or WP_078381289.1

94. UTP-glucose-1-phosphate uridylyltransferase (irreversible) (GALUi), EC 2.7.7.9
   D-Glucose 1-phosphate + H+ + UTP -> Diphosphate + UDPglucose  (cytosol)
   Genes: WP_078378662.1 or WP_078378872.1 or WP_078382805.1

95. UDPglucose 6-dehydrogenase (UDPGD), EC 1.1.1.22
   H2O + 2 Nicotinamide adenine dinucleotide + UDPglucose -> 3 H+ + 2 Nicotinamide adenine dinucleotide - reduced + UDP-D-glucuronate  (cytosol)
   Genes: WP_078378813.1 or WP_078381384.1 or WP_078381395.1

96. GDP-mannose mannosyl hydrolase (GDPMNH)
   GDP-D-mannose + H2O -> GDP + H+ + D-Mannose  (cytosol)

97. Glutamine-fructose-6-phosphate transaminase (GF6PTA), EC 2.6.1.16
   D-Fructose 6-phosphate + L-Glutamine -> D-Glucosamine 6-phosphate + L-Glutamate  (cytosol)
   Genes: WP_078382512.1

98. Phosphoglucosamine mutase (PGAMT), EC 5.4.2.10
   D-Glucosamine 1-phosphate <-> D-Glucosamine 6-phosphate  (cytosol)
   Genes: WP_078382513.1

99. Glutamate racemase (GLUR), EC 5.1.1.3
   D-Glutamate <-> L-Glutamate  (cytosol)
   Genes: WP_078379488.1

100. Murein D,D-carboxypeptidase (murein5p3p) (periplasm) (MDDCP5ex), EC 3.4.16.4
   H2O + Two linked disacharide pentapeptide and tripeptide murein units (uncrosslinked, middle of chain) -> D-Alanine + Two linked disacharide tetrapeptide and tripeptide murein units (uncrosslinked, middle of chain)  (extracellular space)
   Genes: WP_078380105.1

101. Myo-inositol 1-phosphatase (MI1PP), EC 3.1.3.25
   H2O + 1D-myo-Inositol 1-phosphate -> Myo-Inositol + Phosphate  (cytosol)
   Genes: WP_078380762.1 or WP_078381042.1

102. Undecaprenyl-diphosphatase (UDCPDP)
   H2O + Undecaprenyl diphosphate -> H+ + Phosphate + Undecaprenyl phosphate  (cytosol)
   Genes: WP_078381622.1 or WP_078381634.1 or WP_078382080.1

Genes: WP_078378698.1, WP_078379201.1, WP_078379241.1, WP_078380840.1, WP_078381496.1, WP_078382856.1, WP_078381498.1, WP_078380553.1, WP_078382403.1, WP_078380777.1, WP_078380394.1, WP_078381164.1, WP_078381167.1, WP_078378391.1, WP_078378662.1, WP_078378872.1, WP_078382805.1, WP_078382512.1, WP_078379488.1, WP_078380223.1, WP_078380105.1, WP_078380762.1, WP_078381042.1, WP_078380985.1, WP_078382513.1, WP_078380986.1, WP_078381289.1, WP_078380980.1, WP_078378598.1, WP_078378639.1, WP_078379726.1, WP_078380984.1, WP_078379364.1, WP_078380982.1, WP_078381622.1, WP_078381634.1, WP_078382080.1, WP_078378813.1, WP_078381384.1, WP_078381395.1, WP_078382402.1